# Fructose and mannose metabolism - Campylobacter showae
KEGG pathway csho00051
Organism: Campylobacter showae (Prokaryotes > Bacteria > Campylobacterota > Campylobacter)
Derived from the reference map by orthology, which does not show that the pathway is active here.
Class: Metabolism > Carbohydrate metabolism

[GDP-6-deoxy-Tal biosynthesis, GDP-Man => GDP-6-deoxy-Tal (module M01019, complete in this genome)]
1) GDP-mannose => GDP-4-dehydro-6-deoxy-D-mannose. GDP-mannose <=> GDP-4-dehydro-6-deoxy-D-mannose + H2O (R00888, EC 4.2.1.47). Catalysed by GDPmannose 4,6-dehydratase: CSHOW_1842.
2) GDP-4-dehydro-6-deoxy-D-mannose => GDP-6-deoxy-D-talose. GDP-6-deoxy-D-talose + NAD+ <=> GDP-4-dehydro-6-deoxy-D-mannose + NADH + H+ (R03396, EC 1.1.1.135). Catalysed by GDP-6-deoxy-D-talose 4-dehydrogenase: CSHOW_1843. Alternatively: GDP-6-deoxy-D-talose + NADP+ <=> GDP-4-dehydro-6-deoxy-D-mannose + NADPH + H+ (R03398, EC 1.1.1.135). Catalysed by GDP-6-deoxy-D-talose 4-dehydrogenase: CSHOW_1843.

[GDP-Man biosynthesis, Man => GDP-Man (module M01015, partly present)]
1) D-Mannose => D-Mannose 6-phosphate. Reaction R01326. No gene is listed for this step.
2) D-Mannose 6-phosphate <=> D-Mannose 1-phosphate (R01818, EC 5.4.2.8). Catalysed by phosphomannomutase / phosphoglucomutase: CSHOW_1055.
3) D-Mannose 1-phosphate => GDP-mannose. GTP + D-Mannose 1-phosphate <=> Diphosphate + GDP-mannose (R00885, EC 2.7.7.13). Catalysed by mannose-1-phosphate guanylyltransferase: CSHOW_1054.

[Further reactions]
  D-Fructose 1,6-bisphosphate => D-Fructose 6-phosphate. D-Fructose 1,6-bisphosphate + H2O <=> D-Fructose 6-phosphate + Orthophosphate (R00762, EC 3.1.3.11). Catalysed by fructose-1,6-bisphosphatase I: fbp (CSHOW_0654).
  D-Fructose 1,6-bisphosphate <=> D-Glyceraldehyde 3-phosphate. D-Fructose 1,6-bisphosphate <=> Glycerone phosphate + D-Glyceraldehyde 3-phosphate (R01068, EC 4.1.2.13). Catalysed by fructose-bisphosphate aldolase, class II: fbaA (CSHOW_1215).
  D-Glyceraldehyde 3-phosphate <=> Glycerone phosphate (R01015, EC 5.3.1.1). Catalysed by triosephosphate isomerase (TIM): tpiA (CSHOW_1590).
  D-Fructose 1-phosphate <=> Glycerone phosphate + D-Glyceraldehyde (R02568, EC 4.1.2.13). Catalysed by fructose-bisphosphate aldolase, class II: fbaA.
  L-Fuculose 1-phosphate => (S)-Lactaldehyde + Glycerone phosphate. L-Fuculose 1-phosphate <=> Glycerone phosphate + (S)-Lactaldehyde (R02262, EC 4.1.2.17). Catalysed by L-fuculose-phosphate aldolase: CSHOW_1166.
  D-Allose 6-phosphate <=> D-Allulose 6-phosphate (R09030, EC 5.3.1.6). Catalysed by ribose 5-phosphate isomerase B: rpiB (CSHOW_0671).

[Modules complete in this genome]
  GDP-6-deoxy-Tal biosynthesis, GDP-Man => GDP-6-deoxy-Tal (M01019)
